Betalain biosynthesis - Nelumbo nucifera (sacred lotus)
KEGG pathway nnu00965
Organism: Nelumbo nucifera (sacred lotus) (Eukaryotes > Plants > Eudicots > Lotus family)
The steps and any description are KEGG's general ones. This genome's genes are matched to them by orthology.
Class: Metabolism > Biosynthesis of other secondary metabolites

Reactions
* 3,4-Dihydroxy-L-phenylalanine => 4,5-seco-Dopa. 3,4-Dihydroxy-L-phenylalanine + Oxygen <=> 4,5-seco-Dopa (R08836, EC 1.13.11.-). Catalysed by 4,5-DOPA dioxygenase extradiol: 104596731, 104608304, 104609146.
* 3,4-Dihydroxy-L-phenylalanine => Dopamine. 3,4-Dihydroxy-L-phenylalanine <=> Dopamine + CO2 (R02080, EC 4.1.1.28). Catalysed by aromatic-L-amino-acid/L-tryptophan decarboxylase: 104588789, AAS (104600990), 104607790, 104610815, 104612241.
